A KEGG organism pathway
Organism: Vibrio neptunius (Prokaryotes > Bacteria > other Gammaproteobacteria > Vibrio)
The steps and any description are KEGG's general ones. This genome's genes are matched to them by orthology.
Only part of this genome's gene assignments is listed here.

[Reactions]
4-Hydroxy-2-oxopentanoate => Acetaldehyde. Acetaldehyde + Pyruvate <=> 4-Hydroxy-2-oxopentanoate (R00750, EC 4.1.3.39). Catalysed by 4-hydroxy 2-oxovalerate aldolase: KW548_01195.
Phenylacetic acid => Phenylacetyl-CoA. ATP + Phenylacetic acid + CoA <=> AMP + Diphosphate + Phenylacetyl-CoA (R02539, EC 6.2.1.30). Catalysed by phenylacetate-CoA ligase: KW548_11535.
Phenylpyruvate <=> L-Phenylalanine. L-Phenylalanine + 2-Oxoglutarate <=> Phenylpyruvate + L-Glutamate (R00694, EC 2.6.1.1, 2.6.1.57, 2.6.1.9). Catalysed by aspartate aminotransferase: KW548_23860; histidinol-phosphate aminotransferase: hisC (KW548_08355), hisC (KW548_21855); aromatic-amino-acid transaminase: KW548_12340.
D-Phenylalanine => Phenylpyruvate. D-Phenylalanine + H2O + Quinone <=> Phenylpyruvate + Ammonia + Hydroquinone (R01374, EC 1.4.5.1). Catalysed by D-amino-acid dehydrogenase: KW548_14995.
Phenylpyruvate => 2-Hydroxyphenylacetate. Phenylpyruvate + Oxygen <=> 2-Hydroxyphenylacetate + CO2 (R01372, EC 1.13.11.27). Catalysed by 4-hydroxyphenylpyruvate dioxygenase: hppD (KW548_11350).
L-Phenylalanine => N-Acetyl-L-phenylalanine. Acetyl-CoA + L-Phenylalanine <=> CoA + N-Acetyl-L-phenylalanine (R00693, EC 2.3.1.53). Catalysed by L-phenylalanine/L-methionine N-acetyltransferase: KW548_21695, KW548_22240.
L-Phenylalanine => 2-Phenylacetamide. L-Phenylalanine + Oxygen <=> 2-Phenylacetamide + CO2 (R00698, EC 1.11.1.21). Catalysed by catalase-peroxidase: katG (KW548_22820).
L-Phenylalanine => L-Tyrosine. Tetrahydrobiopterin + L-Phenylalanine + Oxygen <=> Dihydrobiopterin + L-Tyrosine + H2O (R01795, EC 1.14.16.1). Catalysed by phenylalanine-4-hydroxylase: phhA (KW548_17470).

The pathway described above: Phenylalanine metabolism - Vibrio neptunius
KEGG pathway vnp00360
Class: Metabolism > Amino acid metabolism
